(S)-allantoin degradation in Burkholderia lata

Class: Nitrogen metabolism. Proteins placed by automatic annotation (unreviewed entries).

Sub-pathway: (S)-ureidoglycolate from allantoate (aminidohydrolase route)
Step 1 of 1: allantoicase (EC 3.5.3.4). Genes: alc (Bcep18194_A5276, Q39F96), alc (Bcep18194_A3733, Q39JN2)
  allantoate + H2O = (S)-ureidoglycolate + urea [RHEA:11016]

Not placed at a step:
Member: ureidoglycolate lyase (EC 4.3.2.3). Genes: allA (Bcep18194_A5275, Q39F97), allA (Bcep18194_A3734, Q39JN1)
  (S)-ureidoglycolate = urea + glyoxylate [RHEA:11304]
